Organism: Nitrosomonas eutropha C91. Proteins placed by automatic annotation (unreviewed entries).

Sub-pathway: phenylpyruvate from prephenate
Step 1 of 1: prephenate dehydratase (EC 4.2.1.51); chorismate mutase (EC 5.4.99.5). Genes: Neut_1570 (Q0AFR8)
  prephenate + H(+) = 3-phenylpyruvate + CO2 + H2O [RHEA:21648]
  chorismate = prephenate [RHEA:13897]

Pathway: L-phenylalanine biosynthesis (amino-acid biosynthesis) in Nitrosomonas eutropha C91.
